Organism: Flavobacterium fontis. Proteins placed by automatic annotation (unreviewed entries).

Sub-pathway: 7,8-diaminononanoate from 8-amino-7-oxononanoate (SAM route)
Step 1 of 1: adenosylmethionine--8-amino-7-oxononanoate transaminase (EC 2.6.1.62). Genes: bioA (SAMN05444377_101288, A0A1M4WG52)
  (8S)-8-amino-7-oxononanoate + S-adenosyl-L-methionine = S-adenosyl-4-methylsulfanyl-2-oxobutanoate + (7R,8S)-7,8-diammoniononanoate [RHEA:16861]

Sub-pathway: biotin from 7,8-diaminononanoate
Step 1 of 2: dethiobiotin synthase (EC 6.3.3.3). Genes: bioD (SAMN05444377_101287, A0A1M4WG44)
  (7R,8S)-7,8-diammoniononanoate + CO2 + ATP = (4R,5S)-dethiobiotin + ADP + phosphate + 3 H(+) [RHEA:15805]
  (7R,8S)-8-amino-7-(carboxyamino)nonanoate + ATP = (4R,5S)-dethiobiotin + ADP + phosphate + H(+) [RHEA:63684]
Step 2 of 2: biotin synthase (EC 2.8.1.6). Genes: bioB (SAMN05444377_101293, A0A1M4WHI5)
  (4R,5S)-dethiobiotin + (sulfur carrier)-SH + 2 reduced [2Fe-2S]-[ferredoxin] + 2 S-adenosyl-L-methionine = (sulfur carrier)-H + biotin + 2 5'-deoxyadenosine + 2 L-methionine + 2 oxidized [2Fe-2S]-[ferredoxin] [RHEA:22060]

Pathway: biotin biosynthesis (cofactor biosynthesis) in Flavobacterium fontis.
